# Nitrotoluene degradation - Polaribacter vadi
KEGG pathway pob00633
Organism: Polaribacter vadi (Prokaryotes > Bacteria > Bacteroidota > Polaribacter)
Projected from a reference pathway through KEGG orthologs, so not all of it need apply to this organism.
Class: Metabolism > Xenobiotics biodegradation and metabolism

## Reactions
  Trinitrotoluene => 4-Hydroxylamino-2,6-dinitrotoluene. Trinitrotoluene + 2 NADPH + 2 H+ <=> 4-Hydroxylamino-2,6-dinitrotoluene + 2 NADP+ + H2O (R08014, EC 1.-.-.-). Catalysed by N-ethylmaleimide reductase: LPB03_01095.
  Trinitrotoluene => 4-Hydroxylamino-2,6-dinitrotoluene. Trinitrotoluene + 2 NADH + 2 H+ <=> 4-Hydroxylamino-2,6-dinitrotoluene + 2 NAD+ + H2O (R08017, EC 1.-.-.-). Catalysed by N-ethylmaleimide reductase: LPB03_01095.
  Trinitrotoluene => 2-Hydroxylamino-4,6-dinitrotoluene. Trinitrotoluene + 2 NADH + 2 H+ <=> 2-Hydroxylamino-4,6-dinitrotoluene + 2 NAD+ + H2O (R08042, EC 1.-.-.-). Catalysed by N-ethylmaleimide reductase: LPB03_01095.
